Regulatory network of nutrient accumulation

Organism: Aegilops umbellulata
Source: Plant Reactome R-AUM-9626305

Inferred computationally, by protein orthology, from the curated rice pathway; names of forms and residue numbers follow that pathway's proteins.

Part of: Seed development
Contains the pathways:
- Starch biosynthesis

Steps (the source gives no order; links and order are inferred where one step's product is used by another):

1. Physical interaction of GPA3 with VPS9A
Inputs: AeUmb.TA1851.r1.4UG0043770 [trans-Golgi network membrane] + AeUmb.TA1851.r1.4UG0033250 [cytosol]
Outputs: GPA3-VPS9a complex [trans-Golgi network membrane]
Where:
  GPA3-VPS9a complex = complex of AeUmb.TA1851.r1.4UG0043770, AeUmb.TA1851.r1.4UG0033250
Next: step 2, step 3

2. Conversion of Rab5a:GDP into Rab5a:GTP
Inputs: Rab5a:GDP [Golgi-associated vesicle] + GTP [cytosol]
Outputs: Rab5a:GTP [Golgi-associated vesicle] + GDP [cytosol]
Activated by: GPA3-VPS9a complex [trans-Golgi network membrane]
Where:
  Rab5a:GDP = complex of AeUmb.TA1851.r1.5UG0000270, GDP
  Rab5a:GTP = complex of AeUmb.TA1851.r1.5UG0000270, GTP
Next: step 3

3. Physical interaction of GPA3 with Rab5a via VPS9a
Inputs: GPA3-VPS9a complex [trans-Golgi network membrane] + Rab5a:GTP [Golgi-associated vesicle]
Outputs: GPA3-VPS9a-Rab5a:GTP [Golgi-associated vesicle]
Where:
  GPA3-VPS9a-Rab5a:GTP = complex of GPA3-VPS9a complex, Rab5a:GTP

4. Synthesis of highly branched alpha-glucan
Inputs: a 1,4-alpha-D-glucan
Outputs: a 1,4-alpha-D-glucan
Takes place in: plastid stroma
Catalysed by: BE, 1,4-alpha-glucan branching enzyme activity (EC 2.4.1.18)
Where:
  a 1,4-alpha-D-glucan = (1->4)-alpha-D-glucan
  BE = any of AeUmb.TA1851.r1.6UG0034890, AeUmb.TA1851.r1.2UG0017360
Next: step 7, step 5

5. Synthesis of amylose
Inputs: ADP-alpha-D-glucose + a 1,4-alpha-D-glucan
Outputs: ADP + amylose
Takes place in: plastid stroma
Catalysed by: AeUmb.TA1851.r1.7UG0040540, alpha-1,4-glucan glucosyltransferase (NDP-glucose donor) activity (EC 2.4.1.242)
Where:
  ADP-alpha-D-glucose = ADP alpha-D-glucoside
Next: step 6

6. Conversion of amylose to amylopectin
Inputs: amylose
Outputs: amylopectin
Takes place in: plastid stroma

7. Synthesis of amylopectin
Inputs: a 1,4-alpha-D-glucan
Outputs: amylopectin
Takes place in: plastid stroma
Catalysed by: DBE, isoamylase activity (EC 3.2.1.68)
Where:
  DBE = any of AeUmb.TA1851.r1.7UG0005500, AeUmb.TA1851.r1.7UG0034400

Members (sub-pathways included) (30): AeUmb.TA1851.r1.1UG0009810, AeUmb.TA1851.r1.1UG0014040, AeUmb.TA1851.r1.1UG0024060, AeUmb.TA1851.r1.2UG0008770, AeUmb.TA1851.r1.2UG0017360, AeUmb.TA1851.r1.2UG0023180, AeUmb.TA1851.r1.2UG0032400, AeUmb.TA1851.r1.3UG0026220, AeUmb.TA1851.r1.4UG0011080, AeUmb.TA1851.r1.4UG0023890, AeUmb.TA1851.r1.4UG0033250, AeUmb.TA1851.r1.4UG0043770, AeUmb.TA1851.r1.5UG0000270, AeUmb.TA1851.r1.5UG0010810, AeUmb.TA1851.r1.5UG0018640, AeUmb.TA1851.r1.5UG0025680, AeUmb.TA1851.r1.5UG0046930, AeUmb.TA1851.r1.6UG0012090, AeUmb.TA1851.r1.6UG0034890, AeUmb.TA1851.r1.6UG0041680, AeUmb.TA1851.r1.6UG0048210, AeUmb.TA1851.r1.7UG0005500, AeUmb.TA1851.r1.7UG0008700, AeUmb.TA1851.r1.7UG0009010, AeUmb.TA1851.r1.7UG0015170, AeUmb.TA1851.r1.7UG0015250, AeUmb.TA1851.r1.7UG0029050, AeUmb.TA1851.r1.7UG0034400, AeUmb.TA1851.r1.7UG0035590, AeUmb.TA1851.r1.7UG0040540